Organism: Oryza sativa ssp. indica
Source: MapMan bin assignment (PLAZA 5.0)

Genes assigned to this bin (2):
- OsR498G0713707600.01
- OsR498G1018944300.01

MapMan bin: RNA processing > pre-mRNA splicing > U2-type-intron-specific major spliceosome > U5 small nuclear ribonucleoprotein particle (snRNP) > protein factor (U5-15kDa/YLS8)
Identifier: 16.2.1.4.1
Parent bin: RNA processing > pre-mRNA splicing > U2-type-intron-specific major spliceosome > U5 small nuclear ribonucleoprotein particle (snRNP)
